Organism: Flavisolibacter ginsengisoli DSM 18119. Proteins placed by automatic annotation (unreviewed entries).

Sub-pathway: lipid IV(A) from (3R)-3-hydroxytetradecanoyl-[acyl-carrier-protein] and UDP-N-acetyl-alpha-D-glucosamine
Step 2 of 6: UDP-3-O-acyl-N-acetylglucosamine deacetylase (EC 3.5.1.108); 3-hydroxyacyl-[acyl-carrier-protein] dehydratase (EC 4.2.1.59). Genes: fabZ (SAMN02745131_02454, A0A1M5B244)
  a UDP-3-O-[(3R)-3-hydroxyacyl]-N-acetyl-alpha-D-glucosamine + H2O = a UDP-3-O-[(3R)-3-hydroxyacyl]-alpha-D-glucosamine + acetate [RHEA:67816]
  a (3R)-hydroxyacyl-[ACP] = a (2E)-enoyl-[ACP] + H2O [RHEA:13097]
Step 6 of 6: tetraacyldisaccharide 4'-kinase (EC 2.7.1.130). Genes: lpxK (SAMN02745131_01741, A0A1M4YTC6)
  a lipid A disaccharide + ATP = a lipid IVA + ADP + H(+) [RHEA:67840]

Pathway: lipid IV(A) biosynthesis (glycolipid biosynthesis) in Flavisolibacter ginsengisoli DSM 18119.
